A KEGG organism pathway
Organism: Acetobacter pomorum (Prokaryotes > Bacteria > Alphaproteobacteria > Acetobacter)
The steps and any description are KEGG's general ones. This genome's genes are matched to them by orthology.
Only part of this genome's gene assignments is listed here.

Reaction sequence 1
(1) Acetyl-CoA + Oxaloacetate <=> Citrate. Citrate + CoA <=> Acetyl-CoA + H2O + Oxaloacetate (R00351, EC 2.3.3.1, 2.3.3.5). Catalysed by citrate synthase: gltA (CPF11_02090); 2-methylcitrate synthase: CPF11_05475.
(2) Citrate <=> Isocitrate. Citrate <=> cis-Aconitate + H2O (R01325, EC 4.2.1.3). Catalysed by aconitate hydratase: acnA (CPF11_08190). Then: Isocitrate <=> cis-Aconitate + H2O (R01900, EC 4.2.1.3). Catalysed by aconitate hydratase: acnA. Alternatively: Citrate <=> Isocitrate (R01324, EC 4.2.1.3). Catalysed by aconitate hydratase: acnA.
(3) Isocitrate => 2-Oxoglutarate. Isocitrate + NADP+ <=> Oxalosuccinate + NADPH + H+ (R01899, EC 1.1.1.42). Catalysed by isocitrate dehydrogenase: CPF11_04335. Then: Oxalosuccinate <=> 2-Oxoglutarate + CO2 (R00268, EC 1.1.1.42). Catalysed by isocitrate dehydrogenase: CPF11_04335. Alternatively: Isocitrate + NADP+ <=> 2-Oxoglutarate + CO2 + NADPH + H+ (R00267, EC 1.1.1.42). Catalysed by isocitrate dehydrogenase: CPF11_04335. Alternatively: Isocitrate + NAD+ <=> 2-Oxoglutarate + CO2 + NADH + H+ (R00709, EC 1.1.1.41). Catalysed by isocitrate dehydrogenase (NAD+): CPF11_02215.
(4) 2-Oxoglutarate + Enzyme N6-(lipoyl)lysine => [Dihydrolipoyllysine-residue succinyltransferase] S-succinyldihydrolipoyllysine. 2-Oxoglutarate + Thiamin diphosphate <=> 3-Carboxy-1-hydroxypropyl-ThPP + CO2 (R00621, EC 1.2.4.2). Catalysed by 2-oxoglutarate dehydrogenase E1 component: sucA (CPF11_03655). Then: 3-Carboxy-1-hydroxypropyl-ThPP + Enzyme N6-(lipoyl)lysine <=> [Dihydrolipoyllysine-residue succinyltransferase] S-succinyldihydrolipoyllysine + Thiamin diphosphate (R03316, EC 1.2.4.2). Catalysed by 2-oxoglutarate dehydrogenase E1 component: sucA. Alternatively: 2-Oxoglutarate + Enzyme N6-(lipoyl)lysine <=> [Dihydrolipoyllysine-residue succinyltransferase] S-succinyldihydrolipoyllysine + CO2 (R01700, EC 1.2.4.2). Catalysed by 2-oxoglutarate dehydrogenase E1 component: sucA.
(5) [Dihydrolipoyllysine-residue succinyltransferase] S-succinyldihydrolipoyllysine <=> Succinyl-CoA + Enzyme N6-(dihydrolipoyl)lysine. Succinyl-CoA + Enzyme N6-(dihydrolipoyl)lysine <=> CoA + [Dihydrolipoyllysine-residue succinyltransferase] S-succinyldihydrolipoyllysine (R02570, EC 2.3.1.61). Catalysed by 2-oxoglutarate dehydrogenase E2 component (dihydrolipoamide succinyltransferase): CPF11_03650.
(6) Enzyme N6-(dihydrolipoyl)lysine <=> Enzyme N6-(lipoyl)lysine. Enzyme N6-(dihydrolipoyl)lysine + NAD+ <=> Enzyme N6-(lipoyl)lysine + NADH + H+ (R07618, EC 1.8.1.4). Catalysed by dihydrolipoyl dehydrogenase: lpdA (CPF11_01360), CPF11_03645.
(7) Succinyl-CoA <=> Succinate. Succinyl-CoA + Acetate <=> Acetyl-CoA + Succinate (R10343, EC 2.8.3.18). Catalysed by succinyl-CoA:acetate CoA-transferase: CPF11_02070.
(8) Succinate <=> Fumarate. Quinone + Succinate <=> Hydroquinone + Fumarate (R02164, EC 1.3.5.1). Catalysed by succinate dehydrogenase flavoprotein subunit: CPF11_07185; succinate dehydrogenase iron-sulfur subunit: CPF11_07180; succinate dehydrogenase cytochrome b subunit: sdhC (CPF11_07195); succinate dehydrogenase membrane anchor subunit: sdhD (CPF11_07190).
(9) Fumarate <=> (S)-Malate. (S)-Malate <=> Fumarate + H2O (R01082, EC 4.2.1.2). Catalysed by fumarate hydratase, class I: CPF11_08275; fumarate hydratase, class II: fumC (CPF11_12875).
(10) (S)-Malate => Oxaloacetate. (S)-Malate + Quinone <=> Oxaloacetate + Hydroquinone (R00361, EC 1.1.5.4). Catalysed by malate dehydrogenase (quinone): CPF11_01650.

Reaction sequence 2
(1) Pyruvate + Thiamin diphosphate => 2-(alpha-Hydroxyethyl)thiamine diphosphate. Pyruvate + Thiamin diphosphate <=> 2-(alpha-Hydroxyethyl)thiamine diphosphate + CO2 (R00014, EC 1.2.4.1). Catalysed by pyruvate dehydrogenase E1 component subunit alpha: pdhA (CPF11_01345); pyruvate dehydrogenase E1 component subunit beta: CPF11_01350.
(2) 2-(alpha-Hydroxyethyl)thiamine diphosphate + Enzyme N6-(lipoyl)lysine <=> [Dihydrolipoyllysine-residue acetyltransferase] S-acetyldihydrolipoyllysine + Thiamin diphosphate (R03270, EC 1.2.4.1). Catalysed by pyruvate dehydrogenase E1 component subunit alpha: pdhA; pyruvate dehydrogenase E1 component subunit beta: CPF11_01350.
(3) [Dihydrolipoyllysine-residue acetyltransferase] S-acetyldihydrolipoyllysine <=> Acetyl-CoA + Enzyme N6-(dihydrolipoyl)lysine. Acetyl-CoA + Enzyme N6-(dihydrolipoyl)lysine <=> CoA + [Dihydrolipoyllysine-residue acetyltransferase] S-acetyldihydrolipoyllysine (R02569, EC 2.3.1.12). Catalysed by pyruvate dehydrogenase E2 component (dihydrolipoyllysine-residue acetyltransferase): CPF11_01355, CPF11_04485.
Alternative to steps 1-3: Pyruvate => Acetyl-CoA. Pyruvate + CoA + NAD+ <=> Acetyl-CoA + CO2 + NADH + H+ (R00209, EC 1.2.1.104). Catalysed by pyruvate dehydrogenase E1 component subunit alpha: pdhA; pyruvate dehydrogenase E1 component subunit beta: CPF11_01350; dihydrolipoyl dehydrogenase: lpdA, CPF11_03645; pyruvate dehydrogenase E2 component (dihydrolipoyllysine-residue acetyltransferase): CPF11_01355, CPF11_04485. Alternatively: 2 Reduced ferredoxin + Acetyl-CoA + CO2 + 2 H+ <=> 2 Oxidized ferredoxin + Pyruvate + CoA (R01196, EC 1.2.7.1). Catalysed by pyruvate-ferredoxin/flavodoxin oxidoreductase: nifJ (CPF11_12795). Alternatively: Pyruvate + CoA + Oxidized flavodoxin <=> Acetyl-CoA + CO2 + Reduced flavodoxin (R10866, EC 1.2.8.1). Catalysed by pyruvate-ferredoxin/flavodoxin oxidoreductase: nifJ.
(4) Enzyme N6-(dihydrolipoyl)lysine <=> Enzyme N6-(lipoyl)lysine. Reaction R07618 (lpdA, CPF11_03645), as in step 6 of reaction sequence 1.

This pathway is Citrate cycle (TCA cycle) - Acetobacter pomorum.
KEGG pathway apom00020
Class: Metabolism > Carbohydrate metabolism

Modules complete in this genome
Citrate cycle, first carbon oxidation, oxaloacetate => 2-oxoglutarate (M00010)
Citrate cycle, second carbon oxidation, 2-oxoglutarate => oxaloacetate (M00011)
Citrate cycle (TCA cycle, Krebs cycle) (M00009)
Pyruvate oxidation, pyruvate => acetyl-CoA (M00307)
Methylcitrate cycle (M00982)
